AMP biosynthesis via de novo pathway in Anaerospora hongkongensis

Class: Purine metabolism. Proteins placed by automatic annotation (unreviewed entries).

Sub-pathway: AMP from IMP
Step 1 of 2: adenylosuccinate synthase (EC 6.3.4.4). Genes: purA (EV210_115104, A0A4R1Q0Y9)
  IMP + L-aspartate + GTP = N(6)-(1,2-dicarboxyethyl)-AMP + GDP + phosphate + 2 H(+) [RHEA:15753]
Step 2 of 2: adenylosuccinate lyase (EC 4.3.2.2). Genes: EV210_115103 (A0A4R1PUR9)
  N(6)-(1,2-dicarboxyethyl)-AMP = fumarate + AMP [RHEA:16853]
  (2S)-2-[5-amino-1-(5-phospho-beta-D-ribosyl)imidazole-4-carboxamido]succinate = 5-amino-1-(5-phospho-beta-D-ribosyl)imidazole-4-carboxamide + fumarate [RHEA:23920]
